A KEGG organism pathway
Organism: Pseudomonas orientalis (Prokaryotes > Bacteria > other Gammaproteobacteria > Pseudomonas)
The steps and any description are KEGG's general ones. This genome's genes are matched to them by orthology.
Only part of this genome's gene assignments is listed here.

## Reactions
  UDP-N-acetyl-alpha-D-glucosamine => UDP-3-O-(3-hydroxytetradecanoyl)-N-acetylglucosamine. (3R)-3-Hydroxytetradecanoyl-[acyl-carrier protein] + UDP-N-acetyl-alpha-D-glucosamine <=> Acyl-carrier protein + UDP-3-O-(3-hydroxytetradecanoyl)-N-acetylglucosamine (R04567, EC 2.3.1.129). Catalysed by UDP-N-acetylglucosamine acyltransferase: BOP93_06145.
  KDO2-lipid IVA => Lauroyl-KDO2-lipid IV(A). Dodecanoyl-[acyl-carrier protein] + KDO2-lipid IVA <=> Lauroyl-KDO2-lipid IV(A) + Acyl-carrier protein (R05146, EC 2.3.1.241). Catalysed by Kdo2-lipid IVA lauroyltransferase/acyltransferase: BOP93_17940.
  Undecaprenyl phosphate alpha-L-Ara4N + 2,3,2'3'-Tetrakis(3-hydroxytetradecanoyl)-D-glucosaminyl-1,6-beta-D-glucosamine 1,4'-bisphosphate => Lipid IIA. Undecaprenyl phosphate alpha-L-Ara4N + 2,3,2'3'-Tetrakis(3-hydroxytetradecanoyl)-D-glucosaminyl-1,6-beta-D-glucosamine 1,4'-bisphosphate <=> Lipid IIA + di-trans,poly-cis-Undecaprenyl phosphate (R09773, EC 2.4.2.43). Catalysed by 4-amino-4-deoxy-L-arabinose transferase: BOP93_12515, BOP93_16445.
  Undecaprenyl phosphate alpha-L-Ara4N + Lipid IVB => Lipid IIB. Undecaprenyl phosphate alpha-L-Ara4N + Lipid IVB <=> Lipid IIB + di-trans,poly-cis-Undecaprenyl phosphate (R12207, EC 2.4.2.43). Catalysed by 4-amino-4-deoxy-L-arabinose transferase: BOP93_12515, BOP93_16445.
  Undecaprenyl phosphate alpha-L-Ara4N + KDO2-lipid A => alpha-Kdo-(2->4)-alpha-Kdo-(2->6)-[4-P-L-Ara4N]-lipid A. KDO2-lipid A + Undecaprenyl phosphate alpha-L-Ara4N <=> alpha-Kdo-(2->4)-alpha-Kdo-(2->6)-[4-P-L-Ara4N]-lipid A + di-trans,poly-cis-Undecaprenyl phosphate (R09781, EC 2.4.2.43). Catalysed by 4-amino-4-deoxy-L-arabinose transferase: BOP93_12515, BOP93_16445.
  KDO2-lipid A => (S)-2-Hydroxymyristate-modified lipid A. KDO2-lipid A + 2-Oxoglutarate + Oxygen <=> (S)-2-Hydroxymyristate-modified lipid A + Succinate + CO2 (R12210, EC 1.14.11.-). Catalysed by beta-hydroxylase: BOP93_07405, BOP93_13245.
  Octadecanoyl-[acyl-carrier protein] + H. pylori KDO2-lipid IVA <=> Stearoyl-KDO2-lipid IVA + Acyl-carrier protein (R12193, EC 2.3.1.-). Catalysed by Kdo2-lipid IVA lauroyltransferase/acyltransferase: BOP93_17940.

## Other genes on the map
  BOP93_02165: glucosyltransferase I RfaG [K02844; EC 2.4.1.-]
  BOP93_02170: lipopolysaccharide core heptose(I) kinase RfaP [K02848; EC 2.7.1.235]

Name of this pathway: Lipopolysaccharide biosynthesis - Pseudomonas orientalis
KEGG pathway poi00540
Class: Metabolism > Glycan biosynthesis and metabolism

Lipopolysaccharide (LPS) is the major component of the outer membrane of Gram-negative bacteria consisting of three domains: a hydrophobic anchor called lipid A, a non-repeating core oligosaccharide (OS) and a repetitive glycan polymer called O-antigen or O-polysaccharide (O-PS). The enzymes for the biosynthesis of lipid A are well conserved among Gram-negative bacterial species. The core OS connecting lipid A with O-antigen is divided into inner and outer parts. Five core types, K-12 and R1-R4, are identified in Escherichia coli, with the common inner part composed of Kdo (ketodeoxyoctulosonic acid) and Hep (heptose) residues and the outer part made of various sugar residues. O-antigen is the most variable part used for serotyping of pathogenic Escherichia coli, where about 170 types are known. All three domains are involved in toxicity, pathogenicity, antimicrobial resistance and other activities.
